LOC_Os10g02584 targets (part 6 of 9)
Oryza sativa Japonica Group, PlantRegMap

Genes with the motif in their promoter, continued:
LOC_Os10g11110, LOC_Os01g19548, LOC_Os08g19410, LOC_Os04g13930, LOC_Os12g14210, LOC_Os09g07500, LOC_Os06g13800, LOC_Os06g33720, LOC_Os06g36570, LOC_Os08g29270, LOC_Os12g40980, LOC_Os06g07830, LOC_Os12g19990, LOC_Os06g02340, LOC_Os02g22660, LOC_Os04g50204, LOC_Os10g34230, LOC_Os05g10630, LOC_Os04g35700, LOC_Os04g18140, LOC_Os02g04680, LOC_Os01g49350, LOC_Os12g36810, LOC_Os03g35454, LOC_Os10g25600,
LOC_Os10g11384, LOC_Os11g45190, LOC_Os02g35150, LOC_Os08g07010, LOC_Os08g13630, LOC_Os11g02760, LOC_Os01g02040, LOC_Os02g52930, LOC_Os01g15300, LOC_Os06g15750, LOC_Os02g56530, LOC_Os12g43670, LOC_Os04g44270, LOC_Os11g37630, LOC_Os10g38238, LOC_Os07g05240, LOC_Os11g03890, LOC_Os03g08260, LOC_Os08g16260, LOC_Os02g13970, LOC_Os02g46956, LOC_Os09g26700, LOC_Os03g28330, LOC_Os10g19914, LOC_Os04g41650,
LOC_Os02g48540, LOC_Os04g55210, LOC_Os04g31870, LOC_Os12g13540, LOC_Os06g30650, LOC_Os02g06540, LOC_Os05g39960, LOC_Os05g12290, LOC_Os10g01700, LOC_Os09g23700, LOC_Os01g22710, LOC_Os05g01660, LOC_Os02g17520, LOC_Os04g34170, LOC_Os01g59910, LOC_Os01g69110, LOC_Os08g34520, LOC_Os06g37180, LOC_Os11g25330, LOC_Os12g19290, LOC_Os03g05670, LOC_Os03g17350, LOC_Os04g42700, LOC_Os11g03450, LOC_Os03g45770,
LOC_Os07g02410, LOC_Os03g29200, LOC_Os04g35130, LOC_Os11g41150, LOC_Os06g40760, LOC_Os06g11630, LOC_Os01g70440, LOC_Os02g16350, LOC_Os04g36670, LOC_Os11g05460, LOC_Os01g41110, LOC_Os12g16670, LOC_Os04g56370, LOC_Os09g29720, LOC_Os01g66230, LOC_Os07g11450, LOC_Os11g24120, LOC_Os12g12380, LOC_Os10g36750, LOC_Os06g48750, LOC_Os03g38550, LOC_Os08g03350, LOC_Os11g06540, LOC_Os01g01430, LOC_Os06g04195,
LOC_Os11g22960, LOC_Os11g44270, LOC_Os11g33100, LOC_Os03g54040, LOC_Os07g20210, LOC_Os01g45820, LOC_Os11g39860, LOC_Os03g40000, LOC_Os01g22930, LOC_Os08g08500, LOC_Os09g25600, LOC_Os02g43360, LOC_Os02g17450, LOC_Os03g64050, LOC_Os12g22040, LOC_Os10g22820, LOC_Os04g31000, LOC_Os08g34258, LOC_Os09g17700, LOC_Os08g24230, LOC_Os03g11410, LOC_Os07g26690, LOC_Os02g13460, LOC_Os02g08050, LOC_Os11g29930,
LOC_Os06g51450, LOC_Os04g53410, LOC_Os04g38880, LOC_Os03g18200, LOC_Os08g36110, LOC_Os02g48480, LOC_Os03g01730, LOC_Os03g58070, LOC_Os04g11610, LOC_Os12g26875, LOC_Os10g39160, LOC_Os05g11860, LOC_Os06g13940, LOC_Os02g48980, LOC_Os07g04340, LOC_Os04g56970, LOC_Os05g27640, LOC_Os08g22980, LOC_Os01g73234, LOC_Os12g39120, LOC_Os06g43960, LOC_Os05g11230, LOC_Os03g64260, LOC_Os09g37590, LOC_Os01g30950,
LOC_Os10g33990, LOC_Os12g01970, LOC_Os01g36880, LOC_Os05g27360, LOC_Os03g24870, LOC_Os09g03660, LOC_Os04g20350, LOC_Os02g27140, LOC_Os12g05060, LOC_Os09g26780, LOC_Os05g49770, LOC_Os05g27480, LOC_Os10g09990, LOC_Os04g47580, LOC_Os06g50320, LOC_Os03g25700, LOC_Os12g35290, NAP1;1, LOC_Os05g07900, LOC_Os01g13650, LOC_Os10g03240, LOC_Os05g51780, LOC_Os02g43540, LOC_Os01g31300, LOC_Os03g31240,
LOC_Os10g30500, LOC_Os01g57190, LOC_Os09g04210, LOC_Os07g46620, LOC_Os01g14060, LOC_Os03g26540, LOC_Os12g03360, LOC_Os05g34970, LOC_Os06g40780, LOC_Os03g63700, LOC_Os05g18680, LOC_Os07g01090, LOC_Os10g12730, LOC_Os08g05450, LOC_Os04g31984, LOC_Os10g42660, LOC_Os02g04980, LOC_Os03g46320, LOC_Os11g04520, LOC_Os10g12240, LOC_Os07g45090, LOC_Os07g38880, LOC_Os02g52150, LOC_Os04g28350, LOC_Os12g13445,
LOC_Os11g36430, LOC_Os03g25910, LOC_Os11g14950, LOC_Os02g18370, LOC_Os01g03930, LOC_Os08g33340, LOC_Os03g39700, LOC_Os05g40680, LOC_Os07g17900, LOC_Os03g37490, LOC_Os06g47280, LOC_Os10g37180, LOC_Os10g26730, LOC_Os10g32970, LOC_Os02g04330, LOC_Os01g12890, LOC_Os04g43050, LOC_Os01g65730, LOC_Os11g34980, LOC_Os03g54890, LOC_Os10g27990, LOC_Os01g34660, LOC_Os03g04590, LOC_Os03g49830, LOC_Os04g12790,
LOC_Os06g12140, LOC_Os02g19000, LOC_Os12g05550, LOC_Os07g38940, LOC_Os02g10120, LOC_Os04g31140, LOC_Os05g28500, LOC_Os01g14890, LOC_Os08g42820, LOC_Os06g15320, LOC_Os03g49210, LOC_Os08g07930, LOC_Os10g19180, LOC_Os11g38880, LOC_Os12g38160, LOC_Os01g45790, LOC_Os03g28940, LOC_Os07g10440, LOC_Os04g09860, LOC_Os12g11950, LOC_Os11g09970, LOC_Os06g24480, LOC_Os03g51310, LOC_Os05g50310, LOC_Os11g13840,
LOC_Os12g15520, LOC_Os02g57770, LOC_Os08g24850, LOC_Os04g11962, LOC_Os04g19150, LOC_Os06g45900, LOC_Os02g12180, LOC_Os10g35220, LOC_Os03g20430, LOC_Os06g02660, LOC_Os10g23220, LOC_Os02g02910, LOC_Os08g33050, LOC_Os06g47060, LOC_Os03g44900, LOC_Os02g14530, LOC_Os11g32380, LOC_Os01g52410, LOC_Os03g37554, LOC_Os07g08750, LOC_Os04g37410, LOC_Os09g04890, LOC_Os10g22440, LOC_Os09g27570, LOC_Os04g23210,
LOC_Os03g59840, LOC_Os06g04300, LOC_Os06g41720, LOC_Os04g34850, LOC_Os07g31000, LOC_Os05g48770, LOC_Os03g33384, LOC_Os11g23110, LOC_Os05g10660, LOC_Os04g56646, LOC_Os05g07260, LOC_Os07g15430, LOC_Os03g01442, LOC_Os07g26240, LOC_Os06g49160, LOC_Os02g47170, ChrUn.fgenesh.gene.75, LOC_Os01g07760, LOC_Os10g01480, LOC_Os10g41829, LOC_Os06g24390, LOC_Os01g26150, LOC_Os06g51330, LOC_Os01g59600, LOC_Os09g19830,
LOC_Os05g39300, LOC_Os01g02000, LOC_Os05g17290, LOC_Os04g51110, LOC_Os10g35780, LOC_Os02g30880, LOC_Os03g60620, LOC_Os08g25310, LOC_Os05g50680, LOC_Os06g01730, LOC_Os01g07270, LOC_Os01g36670, LOC_Os06g36220, LOC_Os12g32120, LOC_Os06g15670, LOC_Os06g14740, LOC_Os04g30790, LOC_Os07g32430, LOC_Os05g41410, LOC_Os12g11760, LOC_Os01g09246, LOC_Os03g50400, LOC_Os04g21470, LOC_Os05g30930, LOC_Os02g37254,
LOC_Os06g50840, LOC_Os07g05145, LOC_Os02g03960, LOC_Os07g18230, LOC_Os06g14406, LOC_Os06g45670, LOC_Os02g39390, LOC_Os04g21020, LOC_Os03g61890, LOC_Os02g43420, LOC_Os02g39730, LOC_Os06g45410, LOC_Os03g14334, LOC_Os04g51240, LOC_Os02g09760, LOC_Os12g05630, LOC_Os04g08160, LOC_Os01g49510, LOC_Os10g08500, LOC_Os07g06070, LOC_Os03g21320, LOC_Os04g29020, LOC_Os02g25900, LOC_Os05g49510, LOC_Os03g07790,
LOC_Os08g43190, LOC_Os02g41670, LOC_Os04g43670, LOC_Os02g21160, LOC_Os06g47570, LOC_Os11g29840, LOC_Os10g41534, LOC_Os08g03570, LOC_Os05g04860, LOC_Os08g08220, LOC_Os06g01770, LOC_Os01g68900, LOC_Os10g27420, LOC_Os02g51780, LOC_Os09g36735, LOC_Os08g24860, LOC_Os11g42090, LOC_Os04g47700, LOC_Os08g22740, LOC_Os05g51710, LOC_Os01g07620, LOC_Os03g50355, LOC_Os01g65750, LOC_Os04g51850, LOC_Os03g21419,
LOC_Os06g10040, LOC_Os10g22210, LOC_Os01g28220, LOC_Os12g41200, LOC_Os08g03050, LOC_Os07g42420, LOC_Os01g02940, LOC_Os01g36460, LOC_Os05g24820, LOC_Os06g07070, LOC_Os07g24380, LOC_Os05g46240, LOC_Os08g14900, LOC_Os06g03360, LOC_Os02g31220, LOC_Os05g12550, LOC_Os07g47560, LOC_Os09g12650, LOC_Os04g53850, LOC_Os03g21980, LOC_Os06g30690, LOC_Os03g24184, LOC_Os12g14510, LOC_Os04g08660, LOC_Os06g03140,
LOC_Os05g40280, LOC_Os01g36060, LOC_Os02g43350, LOC_Os06g45540, LOC_Os12g12115, LOC_Os06g50610, LOC_Os12g42360, LOC_Os02g48770, LOC_Os02g50760, LOC_Os01g68930, LOC_Os07g26100, LOC_Os12g41950, LOC_Os10g42970, LOC_Os04g28640, LOC_Os09g19734, LOC_Os08g33110, LOC_Os10g22164, LOC_Os03g26240, LOC_Os12g22090, LOC_Os10g01710, LOC_Os08g17170, LOC_Os02g27080, LOC_Os02g11730, LOC_Os06g30370, LOC_Os01g02334,
LOC_Os07g09160, LOC_Os04g18730, LOC_Os04g33030, LOC_Os05g43760, LOC_Os11g39079, LOC_Os08g04500, LOC_Os01g14030, LOC_Os05g13390, LOC_Os10g38570, LOC_Os02g02730, LOC_Os06g44590, LOC_Os06g12980, LOC_Os06g35670, LOC_Os12g11200, LOC_Os02g55560, LOC_Os08g38370, LOC_Os08g44280, LOC_Os05g44210, LOC_Os03g60190, LOC_Os02g07170, LOC_Os12g13030, LOC_Os12g01470, LOC_Os03g63580, LOC_Os06g35410, LOC_Os05g34070,
LOC_Os03g24250, LOC_Os03g42750, LOC_Os04g43880, LOC_Os12g30200, LOC_Os07g40340, LOC_Os03g44460, LOC_Os07g05030, LOC_Os05g07632, LOC_Os07g40310, LOC_Os03g19550, LOC_Os01g10200, LOC_Os07g31910, LOC_Os02g38870, LOC_Os10g41689, LOC_Os02g43480, LOC_Os04g38850, LOC_Os08g34610, LOC_Os01g42080, LOC_Os01g02200, LOC_Os12g14250, LOC_Os01g59660, LOC_Os04g14020, LOC_Os12g06570, LOC_Os09g32540, LOC_Os01g18470,
LOC_Os01g48530, LOC_Os12g27640, LOC_Os01g41020, LOC_Os04g06590, LOC_Os07g18660, LOC_Os09g10700, LOC_Os10g32930, LOC_Os08g42350, LOC_Os08g19150, LOC_Os03g02720, LOC_Os01g12160, LOC_Os04g48010, LOC_Os05g31525, LOC_Os06g29430, LOC_Os04g56939, LOC_Os09g04508, LOC_Os10g40120, LOC_Os12g05270, LOC_Os07g18420, LOC_Os12g36960, LOC_Os11g31050, LOC_Os11g16330, LOC_Os09g17480, LOC_Os07g01290, LOC_Os05g32680,
LOC_Os09g31400, LOC_Os10g11400, LOC_Os09g03970, LOC_Os06g02200, LOC_Os05g03740, LOC_Os08g35300, LOC_Os01g32364, LOC_Os09g29860, LOC_Os06g25590, LOC_Os09g38030, LOC_Os04g10380, LOC_Os10g07974, LOC_Os07g22120, LOC_Os08g02460, LOC_Os11g31300, LOC_Os02g34710, LOC_Os07g38290, LOC_Os01g50180, LOC_Os01g07520, LOC_Os11g31920, LOC_Os03g02560, LOC_Os06g47140, LOC_Os03g57500, LOC_Os10g25320, LOC_Os03g13810,
LOC_Os01g34030, LOC_Os01g51980, LOC_Os11g04390, LOC_Os07g14620, LOC_Os02g41961, LOC_Os09g33540, LOC_Os04g59200, LOC_Os01g36120, LOC_Os04g52920, LOC_Os02g16290, LOC_Os04g28074, LOC_Os01g08340, LOC_Os08g34810, LOC_Os07g49530, LOC_Os11g13780, LOC_Os10g18180, LOC_Os01g65902, LOC_Os11g37530, LOC_Os05g39030, LOC_Os07g28810, LOC_Os09g18050, LOC_Os11g06350, LOC_Os08g05140, LOC_Os04g22360, LOC_Os02g02750,
LOC_Os10g02860, LOC_Os09g04290, LOC_Os04g16876, LOC_Os07g05110, LOC_Os06g24460, LOC_Os07g37150, LOC_Os05g03310, LOC_Os10g31880, LOC_Os09g38580, LOC_Os10g23940, LOC_Os06g10760, LOC_Os05g12500, LOC_Os09g39540, LOC_Os06g03400, LOC_Os03g30260, LOC_Os03g15130, LOC_Os05g46450, LOC_Os10g22840, LOC_Os09g24830, LOC_Os03g07820, LOC_Os03g07420, LOC_Os01g15380, LOC_Os08g30480, LOC_Os04g51050, LOC_Os08g29530,
LOC_Os05g15610, LOC_Os05g01040, LOC_Os05g22900, LOC_Os08g16440, LOC_Os03g46940, LOC_Os04g17120, LOC_Os02g32650, LOC_Os12g44100, LOC_Os04g52120, LOC_Os10g38386, LOC_Os03g33590, LOC_Os06g26270, LOC_Os08g28020, LOC_Os07g48560, LOC_Os06g37980, LOC_Os09g18220, LOC_Os10g10580, LOC_Os11g41920, LOC_Os01g53800, LOC_Os04g32330, LOC_Os03g16740, LOC_Os02g33290, LOC_Os11g06960, LOC_Os05g28630, LOC_Os01g63900,
LOC_Os05g49670, LOC_Os06g23950, LOC_Os06g09030, LOC_Os07g17700, LOC_Os04g11890, LOC_Os03g29980, LOC_Os06g42310, LOC_Os03g02670, LOC_Os02g58070, LOC_Os06g14280, LOC_Os11g12130, LOC_Os05g03150, LOC_Os01g51610, LOC_Os08g40410, LOC_Os03g64370, LOC_Os09g37100, LOC_Os11g05630, LOC_Os08g30240, LOC_Os11g16940, LOC_Os04g51780, LOC_Os11g28860, LOC_Os02g52360, LOC_Os03g49030, LOC_Os03g58570, LOC_Os02g52620,
LOC_Os12g22030, LOC_Os12g41900, LOC_Os01g60549, LOC_Os09g07150, LOC_Os12g30190, LOC_Os04g23420, LOC_Os05g34490, LOC_Os01g43580, LOC_Os09g12180, LOC_Os12g22610, LOC_Os03g41170, LOC_Os01g09130, LOC_Os04g29530, LOC_Os05g44200, LOC_Os03g20690, LOC_Os02g55570, LOC_Os02g53169, LOC_Os01g17430, LOC_Os04g01600, LOC_Os12g06380, LOC_Os02g47010, LOC_Os02g48600, LOC_Os06g09840, LOC_Os05g04520, LOC_Os01g45690,
LOC_Os08g37570, LOC_Os08g24510, LOC_Os07g38170, LOC_Os07g44650, LOC_Os09g36220, LOC_Os11g03620, LOC_Os05g19590, LOC_Os03g53660, LOC_Os05g03920, LOC_Os02g58139, LOC_Os04g26650, LOC_Os08g42060, LOC_Os06g03410, LOC_Os12g02094, LOC_Os05g10620, LOC_Os01g46020, LOC_Os06g31544, LOC_Os10g35150, LOC_Os02g09650, LOC_Os07g02810, LOC_Os05g46140, LOC_Os11g44860, LOC_Os02g32220, LOC_Os02g31990, LOC_Os05g49070,
LOC_Os03g62560, LOC_Os02g07370, LOC_Os12g41240, LOC_Os09g21810, LOC_Os11g42340, LOC_Os03g02514, LOC_Os01g24790, LOC_Os06g03850, LOC_Os03g30640, LOC_Os01g37520, LOC_Os03g49710, LOC_Os11g09910, LOC_Os03g60419, LOC_Os04g43960, LOC_Os03g63020, LOC_Os06g45730, LOC_Os02g40210, LOC_Os04g39560, LOC_Os02g53280, LOC_Os03g33680, LOC_Os01g08690, LOC_Os09g15420, LOC_Os04g41630, LOC_Os08g10520, LOC_Os12g32992,
LOC_Os01g01030, LOC_Os02g04725, LOC_Os08g25120, LOC_Os12g25480, LOC_Os05g48930, LOC_Os05g45030, LOC_Os05g12680, LOC_Os01g54390, LOC_Os12g42760, LOC_Os03g37520, LOC_Os03g01120, LOC_Os04g57800, LOC_Os04g15910, LOC_Os02g03500, LOC_Os09g03000, LOC_Os08g16300, LOC_Os08g25340, LOC_Os07g48660, LOC_Os02g49530, LOC_Os08g30960, LOC_Os05g30470, LOC_Os03g58080, LOC_Os06g05450, LOC_Os03g22540, LOC_Os06g02250,
LOC_Os04g33460, LOC_Os11g31210, LOC_Os06g20354, LOC_Os02g27250, LOC_Os01g19870, LOC_Os08g26630, LOC_Os12g39150, LOC_Os03g04710, LOC_Os05g46550, LOC_Os04g40970, LOC_Os10g09110, LOC_Os11g36450, LOC_Os03g08830, LOC_Os06g13650, LOC_Os11g08569, LOC_Os06g24230, LOC_Os03g36910, LOC_Os04g19550, LOC_Os04g09340, LOC_Os02g43970, LOC_Os02g52240, LOC_Os03g62720, LOC_Os01g07910, LOC_Os02g45610, LOC_Os12g32760,
LOC_Os03g51050, LOC_Os03g22410, LOC_Os05g27440, LOC_Os05g43490, LOC_Os09g28340, LOC_Os02g57790, LOC_Os03g28310, LOC_Os09g20110, LOC_Os04g13340, LOC_Os09g39860, LOC_Os02g50770, LOC_Os11g05160, LOC_Os12g05680, LOC_Os05g08710, LOC_Os06g36180, LOC_Os05g05820, LOC_Os09g20300, LOC_Os02g15050, LOC_Os08g28680, LOC_Os09g10850, LOC_Os06g35470, LOC_Os09g21430, LOC_Os08g44230, LOC_Os11g01740, LOC_Os03g53800,
LOC_Os08g41470, LOC_Os06g42754, LOC_Os01g06590, LOC_Os02g19430, LOC_Os02g24560, LOC_Os01g22010, LOC_Os03g15690, LOC_Os04g35890, LOC_Os05g25410, LOC_Os10g42950, LOC_Os10g22980, LOC_Os03g50364, LOC_Os12g02950, LOC_Os04g24720, LOC_Os03g08680, LOC_Os12g30520, LOC_Os06g51390, LOC_Os10g39430, LOC_Os11g01300, LOC_Os01g36070, LOC_Os02g26120, LOC_Os03g46780, LOC_Os02g34570, LOC_Os02g24920, LOC_Os03g56590,
LOC_Os01g53450, LOC_Os01g01570, IRX9L, LOC_Os01g65860, LOC_Os11g01010, LOC_Os09g36110, LOC_Os09g39590, LOC_Os02g34170, LOC_Os04g39960, LOC_Os03g63110, LOC_Os11g06840, LOC_Os11g13580, LOC_Os05g41560, LOC_Os08g08760, LOC_Os01g53880, LOC_Os12g02250, LOC_Os06g01170, LOC_Os01g24170, LOC_Os02g17840, LOC_Os02g50320, LOC_Os01g47400, LOC_Os02g06610, LOC_Os11g01880, LOC_Os07g32330, LOC_Os06g35890,
LOC_Os06g12740, LOC_Os01g73840, LOC_Os05g50800, LOC_Os05g35140, LOC_Os08g39200, LOC_Os01g35360, LOC_Os08g12320, LOC_Os03g06210, LOC_Os01g24760, LOC_Os08g36120, LOC_Os11g06520, LOC_Os02g07950, LOC_Os12g32450, LOC_Os03g16709, LOC_Os07g42700, LOC_Os04g47800, LOC_Os06g04770, LOC_Os06g14660, LOC_Os02g12270, LOC_Os06g29994, LOC_Os02g26710, LOC_Os03g45070, LOC_Os07g02070, LOC_Os04g13080, LOC_Os08g35500,
LOC_Os12g02030, LOC_Os01g40820, LOC_Os07g41320, LOC_Os01g56230, LOC_Os12g39690, LOC_Os01g65094, LOC_Os11g30140, LOC_Os08g04630, LOC_Os10g08240, LOC_Os03g21830, LOC_Os08g45030, LOC_Os10g40420, LOC_Os01g74146, LOC_Os01g72834, LOC_Os06g13610, LOC_Os04g29190, LOC_Os05g32110, LOC_Os10g37520, LOC_Os06g40630, LOC_Os06g19444, LOC_Os12g42400, LOC_Os11g08950, LOC_Os01g72410, LOC_Os06g48820, LOC_Os02g17700,
LOC_Os07g08440, LOC_Os09g30478, LOC_Os09g17300, LOC_Os07g28590, LOC_Os04g57570, LOC_Os06g44950, LOC_Os02g39980, LOC_Os04g48416, LOC_Os01g71950, LOC_Os08g07630, LOC_Os02g45590, LOC_Os11g36890, LOC_Os04g55260, LOC_Os01g24960, LOC_Os03g04530, LOC_Os01g09880, LOC_Os04g58734, LOC_Os03g45720, LOC_Os10g10720, LOC_Os06g29810, LOC_Os06g06430, LOC_Os06g25780, LOC_Os12g05110, LOC_Os01g15448, LOC_Os04g35380,
LOC_Os11g43900, LOC_Os08g07820, LOC_Os03g59170, LOC_Os06g36360, LOC_Os05g09650, LOC_Os02g57390, LOC_Os04g53730, LOC_Os01g08810, LOC_Os03g26329, LOC_Os11g34640, LOC_Os04g23630, LOC_Os04g24820, LOC_Os09g29890, LOC_Os06g30470, LOC_Os11g30690, LOC_Os01g27560, LOC_Os05g13980, LOC_Os11g28680, LOC_Os12g36600, LOC_Os07g16540, LOC_Os05g05910, LOC_Os11g37300, LOC_Os01g60920, LOC_Os11g24800, LOC_Os03g62730,
LOC_Os03g47930, LOC_Os01g08410, LOC_Os05g06730, LOC_Os06g06090, LOC_Os12g36160, LOC_Os05g08080, LOC_Os06g34420, LOC_Os02g49230, LOC_Os08g33200, LOC_Os02g13840, LOC_Os10g10929, LOC_Os02g58370, LOC_Os12g36700, LOC_Os02g44770, LOC_Os07g42760, LOC_Os09g25470, LOC_Os12g22600, LOC_Os07g30720, LOC_Os06g06760, LOC_Os07g33260, LOC_Os06g08270, LOC_Os12g02040, LOC_Os11g42000, LOC_Os02g20150, LOC_Os05g12540,
LOC_Os04g55490, LOC_Os08g15030, LOC_Os04g32120, LOC_Os02g05880, LOC_Os12g37990, LOC_Os04g01330, LOC_Os05g13370, LOC_Os01g59350, LOC_Os07g35580, LOC_Os03g29490, LOC_Os01g25560, LOC_Os01g01720, LOC_Os09g36760, LOC_Os07g01610, LOC_Os12g25180, wsl6, LOC_Os04g51800, LOC_Os06g43010, LOC_Os01g71960, LOC_Os08g42740, LOC_Os01g67850, LOC_Os01g48990, LOC_Os08g25700, LOC_Os01g01600, LOC_Os01g21510,
LOC_Os11g10000, LOC_Os03g19950, LOC_Os05g05580, LOC_Os02g38350, LOC_Os02g25410, LOC_Os11g27420, LOC_Os04g39970, LOC_Os01g46680, LOC_Os09g32640, LOC_Os01g33160, LOC_Os03g55950, LOC_Os07g28820, LOC_Os05g26260, LOC_Os03g63980, LOC_Os10g11970, LOC_Os02g49090, LOC_Os10g42610, LOC_Os08g13640, LOC_Os07g39060, LOC_Os01g33060, LOC_Os05g04680, LOC_Os06g13830, LOC_Os05g44480, LOC_Os07g22390, LOC_Os02g57940,
LOC_Os02g29330, LOC_Os12g29740, LOC_Os08g34249, LOC_Os09g16330, LOC_Os02g48230, LOC_Os12g12640, LOC_Os08g33830, LOC_Os02g48720, LOC_Os06g27920, LOC_Os08g36240, LOC_Os08g38270, LOC_Os11g27720, LOC_Os05g32070, LOC_Os12g28640, LOC_Os10g33190, LOC_Os07g48440, LOC_Os12g36750, LOC_Os11g08909, LOC_Os08g40290, LOC_Os05g18570, LOC_Os03g38170, LOC_Os02g36840, LOC_Os06g26210, LOC_Os02g04010, LOC_Os01g57570,
LOC_Os04g40370, LOC_Os09g22080, LOC_Os06g37040, LOC_Os10g28700, LOC_Os01g66140, LOC_Os06g04390, LOC_Os10g40790, LOC_Os04g24410, LOC_Os07g44560, LOC_Os03g61940, LOC_Os04g44780, LOC_Os11g01240, LOC_Os04g40130, LOC_Os03g17830, LOC_Os06g33130, LOC_Os12g12120, LOC_Os07g37750, LOC_Os11g35650, LOC_Os05g47820, LOC_Os10g42650, LOC_Os07g02490, LOC_Os12g38130, LOC_Os03g62950, LOC_Os03g48170, LOC_Os11g16920,
LOC_Os04g14640, LOC_Os07g47900, LOC_Os06g26290, LOC_Os05g27810, LOC_Os09g11510, LOC_Os12g01690, LOC_Os04g50060, LOC_Os05g43060, LOC_Os10g20360, LOC_Os04g52730, LOC_Os10g04000, LOC_Os02g08210, LOC_Os11g43710, LOC_Os09g30498, LOC_Os05g37900, LOC_Os06g09320, LOC_Os06g35170, LOC_Os05g17120, LOC_Os03g48830, LOC_Os09g24720, LOC_Os05g25210, LOC_Os05g02920, LOC_Os01g40160, LOC_Os11g02140, LOC_Os05g02040,
LOC_Os08g01850, LOC_Os05g48900, LOC_Os12g32080, LOC_Os12g06520, LOC_Os04g29280, LOC_Os07g44100, LOC_Os10g03420, LOC_Os04g47920, LOC_Os12g29520, LOC_Os06g43860, LOC_Os10g25450, LOC_Os01g33070, LOC_Os04g36630, LOC_Os06g46270, LOC_Os02g51600, ChrUn.fgenesh.gene.22, LOC_Os03g48780, LOC_Os04g42430, LOC_Os04g47630, LOC_Os04g59494, LOC_Os05g31080, LOC_Os02g20530, LOC_Os12g23180, LOC_Os10g29180, LOC_Os02g52160,
LOC_Os06g11570, LOC_Os01g20100, LOC_Os07g05440, LOC_Os01g70360, LOC_Os11g01810, LOC_Os12g12360, LOC_Os03g22770, LOC_Os11g09110, LOC_Os08g38850, LOC_Os01g15480, LOC_Os04g41110, LOC_Os07g04380, LOC_Os03g30890, LOC_Os11g31670, LOC_Os06g10140, LOC_Os02g31910, LOC_Os01g06560, LOC_Os04g20774, LOC_Os04g30410, LOC_Os04g14320, LOC_Os10g42439, LOC_Os06g30290, LOC_Os10g42510, LOC_Os03g24730, LOC_Os07g01380,
LOC_Os01g53440, LOC_Os05g04020, LOC_Os01g23705, LOC_Os07g31550, LOC_Os02g49840, LOC_Os02g35910, LOC_Os12g41500, LOC_Os12g25660, LOC_Os05g46610, LOC_Os07g34150, LOC_Os04g33360, LOC_Os01g42950, LOC_Os11g39100, LOC_Os05g06270, LOC_Os02g07709, LOC_Os04g30180, LOC_Os02g55060, LOC_Os01g33000, LOC_Os12g04520, LOC_Os03g28430, LOC_Os05g06560, LOC_Os01g50240, LOC_Os06g37160, LOC_Os08g16255, LOC_Os06g30870,
LOC_Os08g11170, LOC_Os06g17590, LOC_Os11g26990, LOC_Os08g09690, LOC_Os11g37210, LOC_Os06g05930, LOC_Os04g03240, LOC_Os07g41550, LOC_Os06g08840, LOC_Os05g50840, LOC_Os03g58600, LOC_Os05g13800, LOC_Os01g64250, LOC_Os09g32220, LOC_Os03g56280, LOC_Os08g06040, LOC_Os08g34010, LOC_Os04g58530, LOC_Os01g58550, LOC_Os10g26710, LOC_Os01g03730, LOC_Os08g18110, LOC_Os01g67160, LOC_Os02g25930, LOC_Os09g36310,
LOC_Os11g14430, LOC_Os11g05530, LOC_Os06g38840, LOC_Os12g22350, LOC_Os08g40090, LOC_Os09g18320, LOC_Os03g47240, LOC_Os05g13820, LOC_Os09g15770, LOC_Os07g43410, LOC_Os04g35290, LOC_Os05g39540, LOC_Os03g07490, LOC_Os01g42790, LOC_Os01g59200, LOC_Os06g49190, LOC_Os06g39738, LOC_Os09g34985, LOC_Os06g30590, LOC_Os01g17320, LOC_Os12g38680, LOC_Os12g06020, LOC_Os02g30490, LOC_Os06g50970, LOC_Os05g36170,
LOC_Os01g17310, LOC_Os09g32340, LOC_Os05g27320, LOC_Os03g57530, LOC_Os03g17470, LOC_Os04g39220, LOC_Os06g32150, LOC_Os11g09630, LOC_Os03g53900, LOC_Os01g49024, LOC_Os04g10250, LOC_Os01g74020, LOC_Os07g48500, LOC_Os04g32020, LOC_Os07g29640, LOC_Os08g34720, LOC_Os11g37140, LOC_Os06g50630, LOC_Os09g38000, LOC_Os05g40640, LOC_Os03g47420, LOC_Os04g05940, LOC_Os04g04254, LOC_Os02g01130, LOC_Os09g01650,
LOC_Os02g10720, LOC_Os02g57760, LOC_Os07g42800, LOC_Os02g41830, LOC_Os07g09690, LOC_Os03g39870, LOC_Os05g24790, LOC_Os06g29260, LOC_Os06g05600, LOC_Os07g48870, LOC_Os11g14960, LOC_Os10g36870, LOC_Os04g17220, LOC_Os06g46480, LOC_Os02g02670, LOC_Os08g32400, LOC_Os07g10320, LOC_Os09g33980, LOC_Os06g31660, LOC_Os05g12490, LOC_Os06g43500, LOC_Os02g24660, LOC_Os02g27000, LOC_Os07g02100, LOC_Os05g43180,
LOC_Os11g09375, LOC_Os11g10320, LOC_Os01g36200, LOC_Os02g27594, LOC_Os03g24990, LOC_Os10g22484, LOC_Os10g32509, LOC_Os03g42540, LOC_Os04g12850, LOC_Os04g39540, LOC_Os07g11490, LOC_Os11g18760, LOC_Os01g30990, LOC_Os11g02300, LOC_Os05g07980, LOC_Os05g28120, LOC_Os12g15480, LOC_Os07g10030, LOC_Os07g40350, LOC_Os10g27460, LOC_Os02g07870, LOC_Os11g29230, LOC_Os10g05660, LOC_Os06g46970, LOC_Os09g26060,
LOC_Os01g52630, LOC_Os05g23570, LOC_Os08g12449, LOC_Os03g63060, LOC_Os03g11670, LOC_Os09g01500, LOC_Os02g51840, LOC_Os10g07542, LOC_Os11g27380, LOC_Os10g13550, LOC_Os05g43730, LOC_Os02g50270, LOC_Os05g07860, LOC_Os08g27720, LOC_Os05g01850, LOC_Os09g08960, LOC_Os01g62900, LOC_Os04g53670, LOC_Os04g21580, LOC_Os03g60110, LOC_Os03g12790, LOC_Os01g05120, LOC_Os03g42770, LOC_Os08g29200, LOC_Os01g24480,
LOC_Os06g45350, LOC_Os11g02950, LOC_Os05g12140, LOC_Os03g54100, LOC_Os08g40790, LOC_Os07g34610, LOC_Os04g39740, LOC_Os02g52100, LOC_Os11g47444, LOC_Os02g49200, LOC_Os03g49570, LOC_Os03g55120, LOC_Os05g28760, LOC_Os08g29124, LOC_Os09g17580, LOC_Os03g45990, LOC_Os12g25210, LOC_Os07g40820, LOC_Os08g36810, LOC_Os08g16860, LOC_Os06g06900, LOC_Os02g35180, LOC_Os11g26130, LOC_Os10g38850, LOC_Os01g66600,
LOC_Os08g19160, LOC_Os04g55780, LOC_Os12g01449, LOC_Os10g33070, LOC_Os05g11005, LOC_Os01g22190, LOC_Os02g33580, LOC_Os02g56540, LOC_Os07g34330, LOC_Os07g44080, LOC_Os05g07590, LOC_Os03g07990, LOC_Os09g15600, LOC_Os10g35870, LOC_Os03g01216, LOC_Os09g25830, LOC_Os01g41850, LOC_Os11g04070, LOC_Os02g29120, LOC_Os08g01470, LOC_Os12g30340, LOC_Os10g41692, LOC_Os02g01160, LOC_Os08g02860, LOC_Os02g28880,
LOC_Os02g28460, LOC_Os02g32480, LOC_Os01g51700, LOC_Os01g31030, LOC_Os09g39440, LOC_Os10g19240, LOC_Os01g13880, LOC_Os10g29460, LOC_Os05g20290, LOC_Os04g45670, LOC_Os04g01620, LOC_Os05g33520, LOC_Os08g08850, LOC_Os12g03822, LOC_Os03g16780, LOC_Os01g59360, LOC_Os03g17180, LOC_Os11g31620, LOC_Os02g54910, LOC_Os02g26600, LOC_Os06g34910, LOC_Os05g20270, LOC_Os03g43480, LOC_Os01g17070, LOC_Os07g02310,
LOC_Os01g59620, LOC_Os11g06180, LOC_Os04g21660, LOC_Os07g09020, LOC_Os10g34590, LOC_Os08g36450, LOC_Os09g25450, LOC_Os12g34240, LOC_Os01g15660, LOC_Os09g26130, LOC_Os06g45370, LOC_Os06g16860, LOC_Os01g74100, LOC_Os01g01160, LOC_Os12g40910, LOC_Os04g23440, LOC_Os08g37810, LOC_Os05g31480, LOC_Os04g21720, LOC_Os12g40140, LOC_Os06g13950, LOC_Os03g53640, LOC_Os01g01670, LOC_Os06g45090, LOC_Os07g42640,
LOC_Os10g10530, LOC_Os01g37040, LOC_Os02g26950, LOC_Os12g32260, LOC_Os10g06310, LOC_Os06g48040, LOC_Os10g12090, LOC_Os12g20360, LOC_Os01g36220, LOC_Os01g37810, LOC_Os11g39030, LOC_Os09g35810, LOC_Os08g31910, LOC_Os12g10100, LOC_Os02g19050, LOC_Os08g03579, LOC_Os12g44000, LOC_Os03g43890, LOC_Os10g09060, LOC_Os08g41340, LOC_Os12g37780, LOC_Os01g16030, LOC_Os08g44340, LOC_Os05g40650, LOC_Os10g18170,
LOC_Os01g05980, LOC_Os05g49600, LOC_Os05g05760, LOC_Os02g14970, LOC_Os01g42890, LOC_Os04g57930, LOC_Os07g10210, LOC_Os09g03980, LOC_Os04g40390, LOC_Os11g12240, LOC_Os03g49050, LOC_Os02g19260, LOC_Os06g10000, LOC_Os04g57870, LOC_Os02g14874, LOC_Os12g35750, LOC_Os07g47220, LOC_Os11g41210, LOC_Os03g38375, LOC_Os03g56820, LOC_Os06g17620, LOC_Os03g19050, LOC_Os11g05200, LOC_Os07g33170, LOC_Os03g15750,
LOC_Os06g50360, LOC_Os05g41610, LOC_Os04g35240, LOC_Os02g32630, LOC_Os07g31990, LOC_Os10g29690, LOC_Os07g30110, LOC_Os05g06220, LOC_Os07g27490, LOC_Os03g12150, LOC_Os02g09540, LOC_Os08g35390, LOC_Os03g10590, LOC_Os10g07060, LOC_Os02g53400, LOC_Os06g33510, LOC_Os07g42940, LOC_Os11g18947, LOC_Os10g28260, LOC_Os02g29450, LOC_Os10g37899, LOC_Os04g57910, LOC_Os04g43110, PHT4;4, LOC_Os09g23150,
LOC_Os06g07869, LOC_Os05g01300, LOC_Os04g24010, LOC_Os11g06230, LOC_Os01g73270, LOC_Os09g05040, LOC_Os07g39000, LOC_Os09g03190, LOC_Os12g41020, LOC_Os06g41550, LOC_Os10g35340, LOC_Os12g19570, LOC_Os08g15420, LOC_Os02g27730, LOC_Os01g08190, LOC_Os02g35760, LOC_Os07g10820, LOC_Os10g05440, LOC_Os12g13390, LOC_Os05g07250, LOC_Os03g50980, LOC_Os11g01290, LOC_Os05g51130, LOC_Os02g04200, LOC_Os02g35860,
LOC_Os06g35814, LOC_Os07g26310, LOC_Os07g05520, VIPP1, LOC_Os09g37630, LOC_Os10g02680, LOC_Os01g67500, LOC_Os04g11830, LOC_Os05g25940, LOC_Os01g55110, LOC_Os07g27790, LOC_Os02g35020, LOC_Os04g59000, LOC_Os01g09350, LOC_Os10g25660, LOC_Os05g20060, LOC_Os06g12530, LOC_Os02g53520, LOC_Os10g21254, LOC_Os02g44630, LOC_Os10g12149, LOC_Os10g01010, LOC_Os09g02870, LOC_Os03g03800, LOC_Os10g08599,
LOC_Os01g37980, LOC_Os03g63670, LOC_Os02g24636, LOC_Os01g50790, LOC_Os06g24820, LOC_Os02g43230, LOC_Os01g59000, LOC_Os09g19920, LOC_Os11g27000, LOC_Os08g19210, LOC_Os04g54030, LOC_Os04g03820, LOC_Os11g23080, LOC_Os07g42740, LOC_Os08g34470, LOC_Os09g09560, LOC_Os02g16970, LOC_Os05g45950, LOC_Os05g48640, LOC_Os03g06960, LOC_Os07g06250, LOC_Os03g13020, LOC_Os04g58070, LOC_Os09g20579, LOC_Os04g02510,
LOC_Os05g38750, LOC_Os06g14170, LOC_Os02g58520, LOC_Os04g43180, LOC_Os08g32990, LOC_Os03g45580, LOC_Os07g47330, ChrSy.fgenesh.gene.66, LOC_Os03g57910, LOC_Os06g10260, LOC_Os07g02500, LOC_Os07g25014, LOC_Os01g10520, LOC_Os10g06400, LOC_Os11g19510, LOC_Os09g17940, LOC_Os08g08592, LOC_Os01g07250, LOC_Os11g29760, LOC_Os02g31874, LOC_Os04g51890, LOC_Os09g11370, LOC_Os06g05400, LOC_Os01g14950, LOC_Os03g52475,
LOC_Os03g45410, LOC_Os11g39460, LOC_Os01g18320, LOC_Os04g04200, LOC_Os08g03490, LOC_Os06g11010, LOC_Os02g22350, LOC_Os03g52920, LOC_Os01g34680, LOC_Os02g15630, LOC_Os12g06860, LOC_Os10g27240, LOC_Os09g14630, LOC_Os12g34640, LOC_Os05g14610, LOC_Os01g35149, LOC_Os02g49810, LOC_Os12g05609, LOC_Os11g25610, LOC_Os02g11850, LOC_Os05g49140, LOC_Os03g16440, LOC_Os06g24550, LOC_Os05g06050, LOC_Os01g47810,
LOC_Os02g39790, LOC_Os03g11720, LOC_Os01g02890, LOC_Os05g28150, LOC_Os07g28380, LOC_Os03g13300, LOC_Os09g38420, LOC_Os12g17804, LOC_Os11g19690, LOC_Os05g15380, LOC_Os01g36490, LOC_Os10g42190, LOC_Os02g28500, LOC_Os04g51009, LOC_Os06g44580, LOC_Os08g21700, LOC_Os03g05570, LOC_Os08g22060, LOC_Os09g12750, LOC_Os02g27970, LOC_Os01g72660, ChrSy.fgenesh.gene.65, LOC_Os05g06680, LOC_Os02g14990, LOC_Os11g34460,
LOC_Os11g31340, LOC_Os04g30720, LOC_Os05g11300, LOC_Os11g29980, LOC_Os03g51580, LOC_Os06g04190, LOC_Os11g40760, LOC_Os01g33970, LOC_Os10g35670, LOC_Os01g10910, LOC_Os05g03240, LOC_Os04g27250, LOC_Os05g23160, LOC_Os08g04610, LOC_Os02g15950, LOC_Os12g34320, LOC_Os10g29320, LOC_Os02g35960, LOC_Os06g08380, LOC_Os04g10230, LOC_Os05g11950, LOC_Os04g51220, LOC_Os05g39830, LOC_Os07g46330, LOC_Os06g41000
